Arginine and proline metabolism in Candidatus Methylopumilus turicensis
Subsystem of KBase model GCF_000953015.1, a genome-scale metabolic model of Candidatus Methylopumilus turicensis. It holds 16 reactions and 13 genes.
The model file names no subsystems; reactions are grouped by the subsystem or pathway that their identifiers have in BiGG, VMH, KEGG or MetaCyc, so a group may be only a fragment of its pathway.

1. N2-Acetyl-L-ornithine:2-oxoglutarate aminotransferase (rxn01637_c0), EC 2.6.1.11
   2-Oxoglutarate + N-Acetylornithine <-> L-Glutamate + 2-Acetamido-5-oxopentanoate  (cytosol)
   Genes: BN1209_RS04960
   KEGG R02283

2. ATP:L-glutamate 5-phosphotransferase (rxn00179_c0), EC 2.7.2.11
   ATP + L-Glutamate <-> ADP + L-Glutamyl 5-phosphate  (cytosol)
   Genes: BN1209_RS07390
   KEGG R00239

3. L-glutamate-5-semialdehyde:NADP+ 5-oxidoreductase (phosphorylating) (rxn02373_c0), EC 1.2.1.41
   NADPH + H+ + L-Glutamyl 5-phosphate -> NADP + Phosphate + L-Glutamate5-semialdehyde  (cytosol)
   Genes: BN1209_RS01965
   KEGG R03313

4. L-glutamate 5-semialdehyde dehydratase (spontaneous) (rxn02374_c0)
   L-Glutamate5-semialdehyde -> H2O + H+ + 1-Pyrroline-5-carboxylate  (cytosol)
   KEGG R03314

5. L-Proline:NADP+ 5-oxidoreductase (rxn00931_c0), EC 1.5.1.2
   NADP + L-Proline <-> NADPH + 2 H+ + 1-Pyrroline-5-carboxylate  (cytosol)
   Genes: BN1209_RS02320
   KEGG R01251

6. L-Proline:NAD+ 5-oxidoreductase (rxn00929_c0), EC 1.5.1.2
   NAD + L-Proline <-> NADH + 2 H+ + 1-Pyrroline-5-carboxylate  (cytosol)
   Genes: BN1209_RS02320
   KEGG R01248

7. Acetyl-CoA:L-glutamate N-acetyltransferase (rxn00192_c0), EC 2.3.1.1
   Acetyl-CoA + L-Glutamate -> CoA + H+ + N-Acetyl-L-glutamate  (cytosol)
   Genes: BN1209_RS07525 and BN1209_RS07455
   KEGG R00259

8. N2-Acetyl-L-ornithine:L-glutamate N-acetyltransferase (rxn01636_c0), EC 2.3.1.35
   L-Glutamate + N-Acetylornithine <-> Ornithine + N-Acetyl-L-glutamate  (cytosol)
   Genes: BN1209_RS07455
   KEGG R02282

9. L-ornithine carboxy-lyase (putrescine-forming) (rxn00470_c0), EC 4.1.1.17
   Ornithine + H+ -> CO2 + Putrescine  (cytosol)
   Genes: BN1209_RS02875
   KEGG R00670

10. Carbamoyl-phosphate:L-ornithine carbamoyltransferase (rxn01019_c0), EC 2.1.3.3
   Ornithine + Carbamoylphosphate -> Phosphate + H+ + Citrulline  (cytosol)
   Genes: BN1209_RS04955
   KEGG R01398

11. ATP:N-acetyl-L-glutamate 5-phosphotransferase (rxn01917_c0), EC 2.7.2.8
   ATP + N-Acetyl-L-glutamate <-> ADP + n-acetylglutamyl-phosphate  (cytosol)
   Genes: BN1209_RS07530
   KEGG R02649

12. N-acetyl-L-glutamate-5-semialdehyde:NADP+ 5-oxidoreductase (phosphrylating) (rxn02465_c0), EC 1.2.1.38
   NADPH + H+ + n-acetylglutamyl-phosphate -> NADP + Phosphate + 2-Acetamido-5-oxopentanoate  (cytosol)
   Genes: BN1209_RS00200
   KEGG R03443

13. L-arginine carboxy-lyase (agmatine-forming) (rxn00405_c0), EC 4.1.1.19
   L-Arginine + H+ -> CO2 + Agmatine  (cytosol)
   Genes: BN1209_RS02875
   KEGG R00566

14. 4-Aminobutyraldehyde:NAD+ oxidoreductase (rxn01459_c0), EC 1.2.1.3
   H2O + NADP + 4-Aminobutanal -> NADPH + 2 H+ + GABA  (cytosol)
   Genes: BN1209_RS03360
   KEGG R01986

15. 4-aminobutanal:NAD+ 1-oxidoreductase (rxn01851_c0), EC 1.2.1.-, 1.2.1.19, 1.2.1.3
   H2O + NAD + 4-Aminobutanal -> NADH + 2 H+ + GABA  (cytosol)
   Genes: BN1209_RS03360
   KEGG R02549

16. Urea-1-carboxylate amidohydrolase (rxn00002_c0), EC 3.5.1.54
   H2O + 3 H+ + Allophanate -> 2 CO2 + 2 NH3  (cytosol)
   Genes: BN1209_RS08425 and BN1209_RS08430
   KEGG R00005